# Butanoate metabolism - Gracilinanus agilis (agile gracile opossum)
KEGG pathway gas00650
Organism: Gracilinanus agilis (agile gracile opossum) (Eukaryotes > Animals > Mammals > Didelphimorphia)
Genes are placed on KEGG's reference pathway by orthology. The organism may not use every step.
Class: Metabolism > Carbohydrate metabolism

GABA (gamma-Aminobutyrate) shunt (module M00027, complete in this genome)
1. L-Glutamate => 4-Aminobutanoate. L-Glutamate <=> 4-Aminobutanoate + CO2 (R00261, EC 4.1.1.15). Catalysed by glutamate decarboxylase: GAD2 (123249218), GAD1 (123239259), 123252966.
2. 4-Aminobutanoate <=> Succinate semialdehyde. 4-Aminobutanoate + 2-Oxoglutarate <=> Succinate semialdehyde + L-Glutamate (R01648, EC 2.6.1.19). Catalysed by 4-aminobutyrate aminotransferase / (S)-3-amino-2-methylpropionate transaminase: ABAT (123232835).
3. Succinate semialdehyde => Succinate. Succinate semialdehyde + NAD+ + H2O <=> Succinate + NADH + H+ (R00713, EC 1.2.1.24). Catalysed by succinate-semialdehyde dehydrogenase: ALDH5A1 (123240035).

Ketone body biosynthesis, acetyl-CoA => acetoacetate/3-hydroxybutyrate/acetone (module M00088, partly present)
1. Acetyl-CoA <=> Acetoacetyl-CoA. 2 Acetyl-CoA <=> CoA + Acetoacetyl-CoA (R00238, EC 2.3.1.9). Catalysed by acetyl-CoA C-acetyltransferase: ACAT1 (123241473), ACAT2 (123243738).
2. Acetoacetyl-CoA + Acetyl-CoA => (S)-3-Hydroxy-3-methylglutaryl-CoA. (S)-3-Hydroxy-3-methylglutaryl-CoA + CoA <=> Acetyl-CoA + H2O + Acetoacetyl-CoA (R01978, EC 2.3.3.10). Catalysed by hydroxymethylglutaryl-CoA synthase: HMGCS1 (123231493), HMGCS2 (123244194).
3. (S)-3-Hydroxy-3-methylglutaryl-CoA => Acetoacetate + Acetyl-CoA. (S)-3-Hydroxy-3-methylglutaryl-CoA <=> Acetyl-CoA + Acetoacetate (R01360, EC 4.1.3.4). Catalysed by hydroxymethylglutaryl-CoA lyase: HMGCLL1 (123244886), HMGCL (123240366).
4. Acetoacetate <=> (R)-3-Hydroxybutanoate. (R)-3-Hydroxybutanoate + NAD+ <=> Acetoacetate + NADH + H+ (R01361, EC 1.1.1.30). Catalysed by 3-hydroxybutyrate dehydrogenase: BDH1 (123242791).
5. From the product of step 3: Acetoacetate => Acetone. Reaction R01366. No gene is listed for this step.

Further reactions
- Acetoacetate <=> Acetoacetyl-CoA. Succinyl-CoA + Acetoacetate <=> Succinate + Acetoacetyl-CoA (R00410, EC 2.8.3.5). Catalysed by 3-oxoacid CoA-transferase: OXCT1 (123251977).
- Acetoacetate => Acetoacetyl-CoA. ATP + Acetoacetate + CoA <=> AMP + Diphosphate + Acetoacetyl-CoA (R01357, EC 6.2.1.16). Catalysed by acetoacetyl-CoA synthetase: AACS (123232321).
- Butanoyl-CoA => Crotonoyl-CoA. Butanoyl-CoA + FAD <=> FADH2 + Crotonoyl-CoA (R01175, EC 1.3.8.1). Catalysed by butyryl-CoA dehydrogenase: ACADS (123245179).
- Butanoic acid => Butanoyl-CoA. ATP + Butanoic acid + CoA <=> AMP + Diphosphate + Butanoyl-CoA (R01176, EC 6.2.1.2). Catalysed by medium-chain acyl-CoA synthetase: 123249952, 123249963, 123249974, 123234382; medium-chain acyl-CoA ligase / lipoate-activating enzyme: 123234404.
- Crotonoyl-CoA <=> (S)-3-Hydroxybutanoyl-CoA. (S)-3-Hydroxybutanoyl-CoA <=> Crotonoyl-CoA + H2O (R03026, EC 4.2.1.17). Catalysed by enoyl-CoA hydratase: ECHS1 (123236474), 123231371; enoyl-CoA hydratase / 3-hydroxyacyl-CoA dehydrogenase / 3,2-trans-enoyl-CoA isomerase: EHHADH (123244682); enoyl-CoA hydratase / long-chain 3-hydroxyacyl-CoA dehydrogenase: HADHA (123237091).
- (S)-3-Hydroxybutanoyl-CoA <=> Acetoacetyl-CoA. (S)-3-Hydroxybutanoyl-CoA + NAD+ <=> Acetoacetyl-CoA + NADH + H+ (R01975, EC 1.1.1.35). Catalysed by 3-hydroxyacyl-CoA dehydrogenase: HADH (123252249); enoyl-CoA hydratase / 3-hydroxyacyl-CoA dehydrogenase / 3,2-trans-enoyl-CoA isomerase: EHHADH.
- 2-Oxoglutarate => 2-Hydroxyglutarate. 2-Hydroxyglutarate + FAD <=> 2-Oxoglutarate + FADH2 (R03534, EC 1.1.99.2). Catalysed by 2-hydroxyglutarate dehydrogenase: L2HGDH (123249242).

Compounds on the reference map, across all species
Pyruvate; Acetyl-CoA; L-Glutamate; 2-Oxoglutarate; Succinate; Succinyl-CoA; Fumarate; Methanol; Butanoyl-CoA; Acetoacetate; Acetone; Succinate semialdehyde; Butanoic acid; Acetoacetyl-CoA; 4-Aminobutanoate; (S)-3-Hydroxy-3-methylglutaryl-CoA; (R)-Malate; Diacetyl; (R)-Acetoin; Crotonoyl-CoA; 4-Hydroxybutanoic acid; (R)-3-Hydroxybutanoate; (S)-3-Hydroxybutanoyl-CoA; Maleic acid; Butanal; (S)-Acetoin; Propan-2-ol; Vinylacetyl-CoA; Glutaconyl-1-CoA; Butanoylphosphate; 2-Hydroxyglutarate; (R,R)-Butane-2,3-diol; (S,S)-Butane-2,3-diol; 2-Hydroxyglutaryl-CoA; (R)-3-Hydroxybutanoyl-CoA; (R)-3-((R)-3-Hydroxybutanoyloxy)butanoate; (S)-2-Acetolactate; 1-Butanol; Poly-beta-hydroxybutyrate; 3-Butynoate; 3-Butyn-1-al; 3-Butyn-1-ol; 4-Hydroxybutyryl-CoA; Methyl acetate; meso-2,3-Butanediol; Propane; Butane

Modules complete in this genome
- GABA (gamma-Aminobutyrate) shunt (M00027)

Related pathways
- Glycolysis / Gluconeogenesis; Citrate cycle (TCA cycle); Alanine, aspartate and glutamate metabolism; Arginine and proline metabolism; Pyruvate metabolism; Vitamin B6 metabolism
